MapMan bin: Cell cycle organisation > mitosis and meiosis > meiotic recombination > meiotic crossover > class I interference-sensitive crossover pathway > SHOC1-PTD heterodimer > endonuclease component SHOC1/ZIP2
Species: Amborella trichopoda
Database: MapMan bin assignment (PLAZA 5.0)
Identifier: 13.3.5.5.1.4.2
Parent bin: Cell cycle organisation > mitosis and meiosis > meiotic recombination > meiotic crossover > class I interference-sensitive crossover pathway > SHOC1-PTD heterodimer

Genes assigned to this bin (1):
- ATR0680G156
